One subsystem of EMBL GEMs Nocardiopsis flavescens CGMCC 4 5723, a genome-scale metabolic model of Nocardiopsis flavescens CGMCC 4 5723: 4 reactions and 1 gene.
The model file names no subsystems; reactions are grouped by the subsystem or pathway that their identifiers have in BiGG, VMH, KEGG or MetaCyc, so a group may be only a fragment of its pathway.

reaction | equation | compartment | EC | gene rule | PMID
DCPDPS | Farnesyl diphosphate + 7 Isopentenyl diphosphate -> 7 Diphosphate + (E,E,E,E,E,E,E,Z,Z) Decaprenyl diphosphate | cytosol | - | - | -
UDPDPS2 | Isopentenyl diphosphate + (E,E,E,E,E,E,E,Z,Z) Decaprenyl diphosphate -> Diphosphate + Undecaprenyl diphosphate | cytosol | - | WP_073376090.1 | -
Decaprenyl synthase | Farnesyl diphosphate + 7 Isopentenyl diphosphate -> 7 Diphosphate + All trans Decaprenyl diphosphate | cytosol | 2.5.1.91 | - | -
Undecaprenyl-diphosphate synthase | Isopentenyl diphosphate + All trans Decaprenyl diphosphate -> Diphosphate + Undecaprenyl diphosphate | cytosol | - | WP_073376090.1 | -

Subsystem: Polyprenyl Metabolism